Phytohormone action > ethylene > perception and signal transduction > EIN3 transcription factor activity
Spirodela polyrhiza, MapMan bin assignment (MapMan store resource 545)

Identifier: 11.5.2.8
Parent bin: Phytohormone action > ethylene > perception and signal transduction
Child terms with annotated genes: Phytohormone action > ethylene > perception and signal transduction > EIN3 transcription factor activity > transcription factor (EIN3/EIL) (1); Phytohormone action > ethylene > perception and signal transduction > EIN3 transcription factor activity > substrate(EIN3) adaptor of regulatory SCF ubiquitin ligase (EBF) (4)

Phytohormone action > ethylene > perception and signal transduction > EIN3 transcription factor activity > transcription factor (EIN3/EIL) (1):
spipo3g0015900

Phytohormone action > ethylene > perception and signal transduction > EIN3 transcription factor activity > substrate(EIN3) adaptor of regulatory SCF ubiquitin ligase (EBF) (4):
- spipo27g0021200
- spipo27g0021100
- spipo21g0000800
- spipo11g0024700
